Organism: Cucumis melo
Source: PlantRegMap
Method: promoter scan with the factor's binding motif, no further support

Genes with the motif in their promoter (505):
MELO3C000049, MELO3C000194, MELO3C000221, MELO3C000330, MELO3C000473, MELO3C000779, MELO3C000800, MELO3C000907, MELO3C001150, MELO3C001338, MELO3C001405, MELO3C001966, MELO3C001988, MELO3C002002, MELO3C002154, MELO3C002328, MELO3C002357, MELO3C002403, MELO3C002568, MELO3C002673, MELO3C002674, MELO3C002736, MELO3C002755, MELO3C002789, MELO3C002830,
MELO3C003039, MELO3C003068, MELO3C003072, MELO3C003080, MELO3C003119, MELO3C003150, MELO3C003158, MELO3C003195, MELO3C003201, MELO3C003307, MELO3C003349, MELO3C003352, MELO3C003374, MELO3C003549, MELO3C003613, MELO3C003660, MELO3C003729, MELO3C003860, MELO3C003968, MELO3C003972, MELO3C004067, MELO3C004105, MELO3C004108, MELO3C004148, MELO3C004149,
MELO3C004179, MELO3C004189, MELO3C004225, MELO3C004337, MELO3C004354, MELO3C004417, MELO3C004439, MELO3C004477, MELO3C004509, MELO3C004553, MELO3C004672, MELO3C004673, MELO3C004709, MELO3C004812, MELO3C004826, MELO3C004893, MELO3C004910, MELO3C004939, MELO3C005066, MELO3C005142, MELO3C005148, MELO3C005177, MELO3C005179, MELO3C005242, MELO3C005300,
MELO3C005301, MELO3C005321, MELO3C005407, MELO3C005477, MELO3C005529, MELO3C005594, MELO3C005639, MELO3C005685, MELO3C005703, MELO3C005724, MELO3C005736, MELO3C005827, MELO3C005953, MELO3C005963, MELO3C006057, MELO3C006065, MELO3C006144, MELO3C006160, MELO3C006190, MELO3C006203, MELO3C006227, MELO3C006268, MELO3C006365, MELO3C006384, MELO3C006407,
MELO3C006413, MELO3C006429, MELO3C006433, MELO3C006499, MELO3C006536, MELO3C006544, MELO3C006706, MELO3C006731, MELO3C006746, MELO3C006891, MELO3C006908, MELO3C006924, MELO3C006933, MELO3C006983, MELO3C006985, MELO3C007072, MELO3C007146, MELO3C007209, MELO3C007227, MELO3C007261, MELO3C007285, MELO3C007530, MELO3C007540, MELO3C007541, MELO3C007560,
MELO3C007563, MELO3C007566, MELO3C007606, MELO3C007656, MELO3C007751, MELO3C007886, MELO3C007889, MELO3C007902, MELO3C008093, MELO3C008150, MELO3C008151, MELO3C008193, MELO3C008199, MELO3C008218, MELO3C008263, MELO3C008313, MELO3C008318, MELO3C008337, MELO3C008433, MELO3C008466, MELO3C008482, MELO3C008495, MELO3C008525, MELO3C008583, MELO3C008610,
MELO3C008634, MELO3C008677, MELO3C008699, MELO3C008746, MELO3C008749, MELO3C008766, MELO3C008769, MELO3C009034, MELO3C009144, MELO3C009229, MELO3C009347, MELO3C009377, MELO3C009424, MELO3C009427, MELO3C009559, MELO3C009569, MELO3C009595, MELO3C009611, MELO3C009646, MELO3C009656, MELO3C009692, MELO3C009698, MELO3C009726, MELO3C009809, MELO3C009820,
MELO3C009893, MELO3C009916, MELO3C009923, MELO3C009964, MELO3C009996, MELO3C010002, MELO3C010076, MELO3C010080, MELO3C010118, MELO3C010149, MELO3C010185, MELO3C010244, MELO3C010371, MELO3C010483, MELO3C010486, MELO3C010490, MELO3C010536, MELO3C010591, MELO3C010614, MELO3C010645, MELO3C010688, MELO3C010808, MELO3C010822, MELO3C010924, MELO3C011021,
MELO3C011069, MELO3C011073, MELO3C011136, MELO3C011140, MELO3C011187, MELO3C011215, MELO3C011224, MELO3C011230, MELO3C011358, MELO3C011365, MELO3C011472, MELO3C011545, MELO3C011805, MELO3C011918, MELO3C012012, MELO3C012023, MELO3C012058, MELO3C012103, MELO3C012171, MELO3C012331, MELO3C012355, MELO3C012387, MELO3C012388, MELO3C012404, MELO3C012471,
MELO3C012538, MELO3C012630, MELO3C012830, MELO3C012868, MELO3C012925, MELO3C012930, MELO3C012955, MELO3C012986, MELO3C013067, MELO3C013113, MELO3C013256, MELO3C013367, MELO3C013492, MELO3C013672, MELO3C013784, MELO3C013872, MELO3C013928, MELO3C013929, MELO3C013935, MELO3C013946, MELO3C013974, MELO3C014007, MELO3C014014, MELO3C014043, MELO3C014232,
MELO3C014233, MELO3C014240, MELO3C014241, MELO3C014253, MELO3C014265, MELO3C014338, MELO3C014344, MELO3C014364, MELO3C014404, MELO3C014459, MELO3C014521, MELO3C014530, MELO3C014555, MELO3C014707, MELO3C014746, MELO3C014827, MELO3C014912, MELO3C015011, MELO3C015241, MELO3C015299, MELO3C015310, MELO3C015374, MELO3C015434, MELO3C015436, MELO3C015441,
MELO3C015502, MELO3C015544, MELO3C015568, MELO3C015637, MELO3C015649, MELO3C015657, MELO3C015776, MELO3C015804, MELO3C015827, MELO3C015871, MELO3C015909, MELO3C016012, MELO3C016025, MELO3C016069, MELO3C016174, MELO3C016191, MELO3C016351, MELO3C016412, MELO3C016430, MELO3C016462, MELO3C016464, MELO3C016492, MELO3C016506, MELO3C016523, MELO3C016540,
MELO3C016716, MELO3C016776, MELO3C016792, MELO3C016970, MELO3C017378, MELO3C017474, MELO3C017515, MELO3C017565, MELO3C017640, MELO3C017654, MELO3C017742, MELO3C017749, MELO3C017801, MELO3C017955, MELO3C017998, MELO3C018004, MELO3C018023, MELO3C018045, MELO3C018068, MELO3C018099, MELO3C018244, MELO3C018296, MELO3C018344, MELO3C018433, MELO3C018463,
MELO3C018554, MELO3C018559, MELO3C018564, MELO3C018629, MELO3C018658, MELO3C018670, MELO3C018834, MELO3C018866, MELO3C018883, MELO3C018990, MELO3C019000, MELO3C019035, MELO3C019146, MELO3C019536, MELO3C019592, MELO3C019707, MELO3C019765, MELO3C019766, MELO3C019836, MELO3C019845, MELO3C019941, MELO3C020086, MELO3C020376, MELO3C020407, MELO3C020410,
MELO3C020443, MELO3C020551, MELO3C020575, MELO3C020588, MELO3C020589, MELO3C020615, MELO3C020650, MELO3C020719, MELO3C020826, MELO3C020852, MELO3C020937, MELO3C020964, MELO3C021008, MELO3C021034, MELO3C021077, MELO3C021107, MELO3C021117, MELO3C021171, MELO3C021177, MELO3C021189, MELO3C021222, MELO3C021360, MELO3C021407, MELO3C021435, MELO3C021633,
MELO3C021658, MELO3C021730, MELO3C021758, MELO3C021792, MELO3C021841, MELO3C021890, MELO3C021901, MELO3C021931, MELO3C022106, MELO3C022113, MELO3C022116, MELO3C022123, MELO3C022156, MELO3C022167, MELO3C022168, MELO3C022172, MELO3C022253, MELO3C022309, MELO3C022387, MELO3C022408, MELO3C022415, MELO3C022454, MELO3C022455, MELO3C022489, MELO3C022499,
MELO3C022537, MELO3C022562, MELO3C022591, MELO3C022597, MELO3C022599, MELO3C022607, MELO3C022652, MELO3C022724, MELO3C022752, MELO3C022884, MELO3C022973, MELO3C022996, MELO3C023016, MELO3C023055, MELO3C023058, MELO3C023314, MELO3C023355, MELO3C023592, MELO3C023826, MELO3C023833, MELO3C023840, MELO3C023871, MELO3C023889, MELO3C023933, MELO3C024029,
MELO3C024039, MELO3C024059, MELO3C024071, MELO3C024149, MELO3C024172, MELO3C024195, MELO3C024230, MELO3C024234, MELO3C024287, MELO3C024313, MELO3C024321, MELO3C024324, MELO3C024400, MELO3C024452, MELO3C024460, MELO3C024462, MELO3C024468, MELO3C024472, MELO3C024524, MELO3C024526, MELO3C024537, MELO3C024659, MELO3C024682, MELO3C024689, MELO3C024721,
MELO3C024748, MELO3C024753, MELO3C024794, MELO3C024827, MELO3C024850, MELO3C025034, MELO3C025060, MELO3C025127, MELO3C025133, MELO3C025135, MELO3C025139, MELO3C025145, MELO3C025235, MELO3C025289, MELO3C025292, MELO3C025380, MELO3C025417, MELO3C025418, MELO3C025574, MELO3C025585, MELO3C025677, MELO3C025710, MELO3C025711, MELO3C025713, MELO3C025724,
MELO3C025744, MELO3C025772, MELO3C025856, MELO3C025928, MELO3C025967, MELO3C025976, MELO3C026134, MELO3C026165, MELO3C026247, MELO3C026252, MELO3C026326, MELO3C026411, MELO3C026471, MELO3C026492, MELO3C026550, MELO3C026571, MELO3C026594, MELO3C026657, MELO3C026717, MELO3C026735, MELO3C026895, MELO3C026919, MELO3C026955, MELO3C026961, MELO3C027020,
MELO3C027077, MELO3C027124, MELO3C027222, MELO3C027257, MELO3C027368

Regulon: MELO3C010847 targets
